Protoheme biosynthesis in Pseudoalteromonas espejiana

Class: Porphyrin-containing compound metabolism. Proteins placed by automatic annotation (unreviewed entries).

Sub-pathway: protoheme from protoporphyrin-IX
Step 1 of 1: protoporphyrin ferrochelatase (EC 4.98.1.1); coproporphyrin ferrochelatase (EC 4.99.1.9). Genes: hemH2 (PES01_15500, A0A510XUK4)
  heme b + 2 H(+) = protoporphyrin IX + Fe(2+) [RHEA:22584]
  Fe-coproporphyrin III + 2 H(+) = coproporphyrin III + Fe(2+) [RHEA:49572]
